Pyrimidine degradation in Candidatus Symbiobacter mobilis CR

Genome GCF_000477435.1 (Betaproteobacteria); 2 of 7 orthologous groups present.

- RidA, Enamine deaminase RidA (COG0251; EC 3.5.99.10): CENROD_RS09810 (WP_022775478.1, 152 aa)
  (1) 2-iminobutanoate + H2O = 2-oxobutanoate + NH4(+). (2) 2-iminopropanoate + H2O = pyruvate + NH4(+)
- YdfG, 3-hydroxy acid dehydrogenase (COG4221; 1.1.1.298;EC 1.1.1.381): CENROD_RS02605 (WP_022771528.1, 228 aa)
  3-hydroxypropanoate + NADP(+) = 3-oxopropanoate + NADPH + H(+); L-allo-threonine + NADP(+) = aminoacetone + CO2 + NADPH
Not found in this genome: SsuD (COG2141), PncA (COG1335), NfnB (COG0778), RutF (COG1853), UraA (COG2233)
